DUMP biosynthesis in Cochleicola gelatinilyticus

Class: Pyrimidine metabolism. Proteins placed by automatic annotation (unreviewed entries).

Sub-pathway: dUMP from dCTP (dUTP route)
Step 2 of 2: dUTP diphosphatase (EC 3.6.1.23). Genes: dut (ULVI_05520, A0A167JFW6)
  dUTP + H2O = dUMP + diphosphate + H(+) [RHEA:10248]
